A KEGG organism pathway
Organism: Bacillus toyonensis (Prokaryotes > Bacteria > Bacilli > Bacillus)
Genes are placed on KEGG's reference pathway by orthology. The organism may not use every step.

Genes:
  Btoyo_2748: Transcription-repair coupling factor [K03723; EC 5.6.2.4]
  Btoyo_2370: Excinuclease ABC subunit A [K03701]
  Btoyo_2371: Excinuclease ABC subunit B [K03702]
  Btoyo_1757: Excinuclease ABC subunit C [K03703]
  Btoyo_0100: uvrD/Rep helicase family protein [K03657; EC 5.6.2.4]
  Btoyo_3018: ATP-dependent DNA helicase UvrD/PcrA [K03657; EC 5.6.2.4]
  Btoyo_3705: helicase, UvrD/Rep family [K03657; EC 5.6.2.4]
  Btoyo_3863: putative ATP-dependent DNA helicase YjcD [K03657; EC 5.6.2.4]
  Btoyo_1824: DNA polymerase I [K02335; EC 2.7.7.7]
  Btoyo_3019: DNA ligase [K01972; EC 6.5.1.2]

Name of this pathway: Nucleotide excision repair - Bacillus toyonensis
KEGG pathway bty03420
Class: Genetic Information Processing > Replication and repair

Nucleotide excision repair (NER) is a mechanism to recognize and repair bulky DNA damage caused by compounds, environmental carcinogens, and exposure to UV-light. In humans hereditary defects in the NER pathway are linked to at least three diseases: xeroderma pigmentosum (XP), Cockayne syndrome (CS), and trichothiodystrophy (TTD). The repair of damaged DNA involves at least 30 polypeptides within two different sub-pathways of NER known as transcription-coupled repair (TCR-NER) and global genome repair (GGR-NER). TCR refers to the expedited repair of lesions located in the actively transcribed strand of genes by RNA polymerase II (RNAP II). In GGR-NER the first step of damage recognition involves XPC-hHR23B complex together with XPE complex (in prokaryotes, uvrAB complex). The following steps of GGR-NER and TCR-NER are similar.
